# Protein homeostasis > protein quality control > Hsp90 chaperone system > Hsp90-co-chaperone (SGT1)

Organism: Setaria viridis
Source: MapMan bin assignment (PLAZA 5.0)

Genes assigned to this bin (2):
- LOC117856090 (protein SGT1 homolog)
- LOC117856926 (protein SGT1 homolog)

Identifier: 19.1.6.3
Parent bin: Protein homeostasis > protein quality control > Hsp90 chaperone system
